PlantSEED subsystem: Fructan degradation

Organism: Selaginella moellendorffii. PlantSEED functional roles with their genes and reactions; genes were assigned by protein similarity to curated Arabidopsis enzymes.

Beta-fructofuranosidase, fructan exohydrolase (EC 3.2.1.80)
  genes: 31903
  H2O + 1F-beta-D-Fructosylsucrose => Sucrose + beta-D-Fructose

Class: Carbohydrates

MetaCyc pathways covered: fructan degradation